Organism: Acidihalobacter yilgarnensis F5, genome GCF_001753245.1 (Gammaproteobacteria); 3 of 24 orthologous groups of one pathway present.

- CysG, Uroporphyrinogen-III C-methyltransferase (COG0007; EC 2.1.1.107): BI364_RS05150 (WP_070077830.1, 479 aa), BI364_RS07465 (WP_070078202.1, 474 aa)
  uroporphyrinogen III + 2 S-adenosyl-L-methionine = precorrin-2 + 2 S-adenosyl-L-homocysteine + H(+)
- CobT2, Cobalamin biosynthesis cobaltochelatase CobT subunit (COG4547; EC 6.6.1.2): BI364_RS10060 (WP_070078621.1, 576 aa)
  hydrogenobyrinate a,c-diamide + Co(2+) + ATP + H2O = cob(II)yrinate a,c diamide + ADP + phosphate + 5 H(+)
- PduO, Cob(II)alamin adenosyltransferase (COG2096; EC 2.5.1.17): BI364_RS12850 (WP_070079090.1, 189 aa)
  (1) 2 cob(II)alamin + reduced [electron-transfer flavoprotein] + 2 ATP = 2 adenosylcob(III)alamin + 2 triphosphate + oxidized [electron-transfer flavoprotein] + 3 H(+). (2) 2 cob(II)yrinate a,c diamide + reduced [electron-transfer flavoprotein] + 2 ATP = 2 adenosylcob(III)yrinate a,c-diamide + 2 triphosphate + oxidized [electron-transfer flavoprotein] + 3 H(+)
Not found in this genome: CobF (COG2243), CobJ (COG1010), CobM (COG2875), CobK (COG2099), CobL (COG2241), CobL (COG2242), CobH (COG2082), CobB (COG1797), CobN (COG1429), BtuR (COG2109), CobQ (COG1492), CbiB (COG1270), CobY (COG2266), CobU (COG2087), CobS (COG0368), CbiK (COG4822), SirB (COG2138), CbiG (COG2073), CbiD (COG1903), CobT (COG2038), CbiZ (COG1865)

Pathway or system: Cobalamine/B12 biosynthesis.
